Pathway: O-Antigen nucleotide sugar biosynthesis - Elizabethkingia meningoseptica
KEGG pathway emg00541
Organism: Elizabethkingia meningoseptica (Prokaryotes > Bacteria > Bacteroidota > Elizabethkingia)
The steps and any description are KEGG's general ones. This genome's genes are matched to them by orthology.
Class: Metabolism > Glycan biosynthesis and metabolism

[dTDP-L-Rha biosynthesis, Glc-1P => dTDP-L-Rha (module M00793, complete in this genome)]
Step 1: D-Glucose 1-phosphate => dTDP-glucose. dTTP + D-Glucose 1-phosphate <=> Diphosphate + dTDP-glucose (R02328, EC 2.7.7.24). Catalysed by glucose-1-phosphate thymidylyltransferase: BBD33_06935.
Step 2: dTDP-glucose => dTDP-4-oxo-6-deoxy-D-glucose. dTDP-glucose <=> dTDP-4-oxo-6-deoxy-D-glucose + H2O (R06513, EC 4.2.1.46). Catalysed by dTDP-glucose 4,6-dehydratase: BBD33_06925.
Step 3: dTDP-4-oxo-6-deoxy-D-glucose <=> dTDP-4-dehydro-beta-L-rhamnose (R06514, EC 5.1.3.13). Catalysed by dTDP-4-dehydrorhamnose 3,5-epimerase: BBD33_06920.
Step 4: dTDP-4-dehydro-beta-L-rhamnose => dTDP-L-rhamnose. dTDP-L-rhamnose + NADP+ <=> dTDP-4-dehydro-beta-L-rhamnose + NADPH + H+ (R02777, EC 1.1.1.133). Catalysed by dTDP-4-dehydrorhamnose reductase: BBD33_03965, BBD33_02385.

[UDP-GalNAcA biosynthesis, UDP-GlcNAc => UDP-GalNAcA (module M01036, partly present)]
Step 1: UDP-N-acetyl-alpha-D-glucosamine => UDP-N-acetyl-2-amino-2-deoxy-D-glucuronate. UDP-N-acetyl-alpha-D-glucosamine + 2 NAD+ + H2O <=> UDP-N-acetyl-2-amino-2-deoxy-D-glucuronate + 2 NADH + 2 H+ (R00421, EC 1.1.1.136). Catalysed by UDP-N-acetyl-D-glucosamine/UDP-N-acetyl-D-galactosamine dehydrogenase: BBD33_08285.
Step 2: UDP-N-acetyl-2-amino-2-deoxy-D-glucuronate <=> UDP-N-acetyl-D-galactosaminuronic acid. Reaction R08706. No gene is listed for this step.
Step 3: From the substrate of step 1: UDP-N-acetyl-alpha-D-glucosamine => UDP-N-acetyl-D-galactosamine. Reaction R00418. No gene is listed for this step.
Step 4: UDP-N-acetyl-D-galactosamine => UDP-N-acetyl-D-galactosaminuronic acid. UDP-N-acetyl-D-galactosamine + 2 NAD+ + H2O <=> UDP-N-acetyl-D-galactosaminuronic acid + 2 NADH + 2 H+ (R06894, EC 1.1.1.-). Catalysed by UDP-N-acetyl-D-glucosamine/UDP-N-acetyl-D-galactosamine dehydrogenase: BBD33_08285.

[Further reactions]
- UDP-glucose => UDP-glucuronate. UDP-glucose + H2O + 2 NAD+ <=> UDP-glucuronate + 2 NADH + 2 H+ (R00286, EC 1.1.1.22). Catalysed by UDPglucose 6-dehydrogenase: BBD33_04795.
- UDP-2-acetamido-2-deoxy-alpha-D-ribo-hex-3-uluronate => UDP-2-acetamido-3-amino-2,3-dideoxy-alpha-D-glucuronate. UDP-2-acetamido-2-deoxy-alpha-D-ribo-hex-3-uluronate + L-Glutamate <=> UDP-2-acetamido-3-amino-2,3-dideoxy-alpha-D-glucuronate + 2-Oxoglutarate (R10141, EC 2.6.1.98). Catalysed by UDP-2-acetamido-2-deoxy-ribo-hexuluronate aminotransferase: BBD33_12760.
- D-Mannose 1-phosphate <=> GDP-mannose. GTP + D-Mannose 1-phosphate <=> Diphosphate + GDP-mannose (R00885, EC 2.7.7.13). Catalysed by mannose-1-phosphate guanylyltransferase: BBD33_02715.

[Other genes on the map]
- BBD33_12755: UDP-glucose 4-epimerase GalE [K01784; EC 5.1.3.2]
- BBD33_03105: epimerase [K08679; EC 5.1.3.6]
- BBD33_01260: phosphoheptose isomerase [K01809; EC 5.3.1.8]
- BBD33_03340: phosphoglucosamine mutase [K01840; EC 5.4.2.8]

[Modules complete in this genome]
- CMP-KDO biosynthesis, ribulose-5P => CMP-KDO (M00063)
- dTDP-L-Rha biosynthesis, Glc-1P => dTDP-L-Rha (M00793)
